Molybdopterin biosynthesis in Miniphocaeibacter halophilus AMB 01

Genome GCF_016458825.1 (Tissierellia); 9 of 12 orthologous groups present.

- ModA, ABC-type molybdate transport system, periplasmic component (COG0725): JFY71_RS10910 (WP_243660810.1, 273 aa)
- ModB, ABC-type molybdate transport system, permease component (COG4149): JFY71_RS10905 (WP_243660809.1, 221 aa)
- ModC, ABC-type molybdate transport system, ATPase component (COG4148): JFY71_RS10900 (WP_243660808.1, 209 aa)
- MoaA, GTP 3',8-cyclase MoaA (COG2896; EC 4.1.99.22): JFY71_RS03510 (WP_243661664.1, 316 aa)
- MobA, Molybdopterin-guanine dinucleotide biosynthesis protein A (COG0746; EC 2.7.7.77): JFY71_RS10560 (WP_263457734.1, 350 aa)
- MobB, Molybdopterin-guanine dinucleotide biosynthesis adapter protein (COG1763): JFY71_RS10560 (WP_263457734.1, 350 aa)
- ThiF, Molybdopterin biosynthesis adenylyltransferase (COG0476; EC 2.7.7.80): JFY71_RS05880 (WP_243659892.1, 232 aa)
- MoeA, Molybdopterin Mo-transferase (COG0303; EC 2.10.1.1): JFY71_RS05480 (WP_243662038.1, 391 aa), JFY71_RS05860 (WP_243662109.1, 409 aa), JFY71_RS05865 (WP_243662143.1, 592 aa), JFY71_RS10565 (WP_243660751.1, 393 aa), JFY71_RS11535 (WP_243660926.1, 341 aa)
- MoaB, Molybdopterin adenylyltransferase MoaB/MogA (COG0521; EC 2.7.7.75): JFY71_RS08355 (WP_243660353.1, 162 aa)
Not found in this genome: MoaC (COG0315), MoaE (COG0314), MoaD (COG1977)
